# Vibrio fluvialis A8

Carbohydrate-active enzymes of this genome, by CAZy family (locus or protein name [GenBank protein]).
Taxonomy ID: 676
Lineage: cellular organisms; Bacteria; Pseudomonadati; Pseudomonadota; Gammaproteobacteria; Vibrionales; Vibrionaceae; Vibrio
Glycoside Hydrolases (GH) in 46 proteins; GlycosylTransferases (GT) in 29 proteins; Polysaccharide Lyases (PL) in 1 proteins; Carbohydrate Esterases (CE) in 3 proteins; Auxiliary Activitys (AA) in 1 proteins; Carbohydrate-Binding Modules (CBM) in 16 proteins

GH1
  HPK20_08855 [QKE34575.1]
GH2
  HPK20_07345 [QKE34293.1]
  HPK20_15240 [QKE35863.1]
GH3
  HPK20_17995 [QKE36358.1]
  HPK20_11690 (NagZ) [QKE35075.1]
GH9
  HPK20_12080 [QKE35149.1]
GH13
  HPK20_03960 (TreC) [QKE33670.1]
  HPK20_18970 [QKE36529.1]
  HPK20_18420 [QKE36436.1]
GH16
  HPK20_15155 (fragment) [QKE35852.1]
GH18+CBM5
  HPK20_19980 [QKE36713.1]
GH20
  HPK20_12090 [QKE35151.1]
  HPK20_11100 [QKE34968.1]
GH23
  HPK20_03755 (MltF) [QKE33631.1]
  HPK20_01965 (MltC) [QKE33304.1]
  HPK20_11655 (SltY) [QKE35068.1]
  HPK20_09590 [QKE35764.1]
  HPK20_11620 [QKE35788.1]
GH23+CBM50+CBM50+CBM50
  HPK20_11185 [QKE34983.1]
GH24
  HPK20_15370 [QKE35886.1]
GH31
  HPK20_22170 [QKE37118.1]
GH32
  HPK20_08760 [QKE34558.1]
GH36
  HPK20_15275 [QKE35870.1]
  HPK20_08100 [QKE34437.1]
GH38
  HPK20_19185 (MngB) [QKE36568.1]
  HPK20_15295 (MngB) [QKE35874.1]
GH50
  HPK20_15255 [QKE35866.1]
  HPK20_15040 [QKE35833.1]
  HPK20_15265 [QKE35868.1]
  HPK20_15260 [QKE35867.1]
GH73
  HPK20_10965 (FlgJ) [QKE34945.1]
GH77
  HPK20_20065 (MalQ) [QKE36730.1]
GH94
  HPK20_12095 [QKE35152.1]
GH102
  HPK20_03075 (MltA) [QKE33501.1]
GH103
  HPK20_04710 [QKE33809.1]
GH117
  HPK20_15245 [QKE35864.1]
GHnc
  HPK20_05455 [QKE33953.1]
  HPK20_02390 [QKE33376.1]
  HPK20_06905 [QKE34211.1]
  HPK20_09815 (MltG) [QKE34751.1]
  HPK20_04030 [QKE33679.1]
GT1
  HPK20_12575 [QKE35244.1]
GT2
  HPK20_02975 [QKE33481.1]
  HPK20_00605 [QKE33091.1]
  HPK20_22050 [QKE37095.1]
  HPK20_22390 [QKE37157.1]
  HPK20_08690 [QKE34546.1]
GT4
  HPK20_00595 [QKE33089.1]
  HPK20_00725 [QKE33114.1]
  HPK20_00600 [QKE33090.1]
  HPK20_00640 [QKE33098.1]
  HPK20_00930 [QKE33150.1]
  HPK20_00745 [QKE33118.1]
  HPK20_00890 (fragment) [QKE33142.1]
  HPK20_22395 [QKE37158.1]
  HPK20_22400 [QKE37159.1]
  HPK20_00935 [QKE35674.1]
GT5
  HPK20_08260 (GlgA) [QKE35744.1]
GT9
  HPK20_00625 (WaaF) [QKE33095.1]
  HPK20_00610 [QKE33092.1]
GT19
  HPK20_11230 (LpxB) [QKE34992.1]
GT28
  HPK20_02560 (MurG) [QKE33406.1]
GT30
  HPK20_00620 [QKE33094.1]
GT35
  HPK20_20070 [QKE36731.1]
GT51
  HPK20_18510 (MtgA) [QKE36452.1]
  HPK20_13485 [QKE35412.1]
  HPK20_12145 (MrcB) [QKE35162.1]
GT119
  HPK20_02555 (FtsW) [QKE33405.1]
  HPK20_04035 (RodA) [QKE33680.1]
GT121
  HPK20_00650 [QKE35672.1]
PL12
  HPK20_00740 [QKE33117.1]
CE4
  HPK20_16380 (PuuE) [QKE36063.1]
CE9
  HPK20_04260 (NagA) [QKE33723.1]
CE11
  HPK20_02585 (LpxC) [QKE33410.1]
AA10+CBM5
  HPK20_19205 [QKE36571.1]
CBM5+GH18
  HPK20_15795 [QKE35959.1]
CBM5+GH19
  HPK20_03465 [QKE33578.1]
CBM41+CBM48+GH13+GH13
  HPK20_06270 (PulA) [QKE34097.1]
CBM48+GH13
  HPK20_20060 (GlgB) [QKE36729.1]
  HPK20_19910 (GlgX) [QKE36699.1]
CBM50
  HPK20_00210 [QKE33030.1]
  HPK20_02270 (NlpD) [QKE33360.1]
  HPK20_05650 [QKE33989.1]
  HPK20_19710 [QKE36659.1]
  HPK20_20040 [QKE36725.1]
CBM50+CBM50+CBM50
  HPK20_01375 [QKE33212.1]
CBM101
  HPK20_15165 [QKE37200.1]